A pathway in Equus caballus.

Steps of the pathway (the order is not curated; it follows the arrows of the diagram):
1. IL28A binds IL10RB:TYK2:JAK1:IFNLR1 complex
2. IL10RB:TYK2:JAK1:IFNLR1 complex is converted to 2xSTAT1 complex
3. IL10RB:TYK2:JAK1:IFNLR1 complex leads to STAT2:IRF9:STAT1 complex
4. STAT2:IRF9:STAT1 complex leads to GAS
5. STAT2:IRF9:STAT1 complex leads to ISRE
6. IL28B binds IL10RB:TYK2:JAK1:IFNLR1 complex
7. IL29 binds IL10RB:TYK2:JAK1:IFNLR1 complex

Gene products (10): IL10RB, STAT2, TYK2, IL28B, IL29, JAK1, STAT1, IL28A, IFNLR1, IRF9

Pathway name: Type III interferon signaling
Organism: Equus caballus. WikiPathways WP2113.
This pathway was inferred from Homo sapiens pathway WP2113.gpml (WP2113_r137744) with a 100.0% conversion rate.
Classified as: interleukin-29 signaling pathway; interleukin-28B signaling pathway; interleukin-28A signaling pathway; Jak-Stat signaling pathway

The type III interferon group consists of three IFN-λ (lambda) genes encoding molecules called IFN-λ1, IFN-λ2 and IFN-λ3 (also called IL29, IL28A and IL28B respectively). These IFNs signal through a receptor complex consisting of IL10R2 (also called CRF2-4) and IFNLR1 (also called CRF2-12).

Proteins on this pathway have targeted assays available via the CPTAC Assay Portal.

Diagram labels: ISGF3 complex